3-deoxy-D-manno-octulosonate biosynthesis in Stakelama pacifica

Class: Carbohydrate biosynthesis. Proteins placed by automatic annotation (unreviewed entries).

Sub-pathway: 3-deoxy-D-manno-octulosonate from D-ribulose 5-phosphate
Step 2 of 3: 3-deoxy-8-phosphooctulonate synthase (EC 2.5.1.55). Genes: kdsA (EV664_11215, A0A4R6FE58)
  D-arabinose 5-phosphate + phosphoenolpyruvate + H2O = 3-deoxy-alpha-D-manno-2-octulosonate-8-phosphate + phosphate [RHEA:14053]
